EMBL GEMs Pseudohaliea rubra DSM 19751: Central Metabolism
Organism: Pseudohaliea rubra DSM 19751
5 reactions and 6 genes.
The model file names no subsystems; reactions are grouped by the subsystem or pathway that their identifiers have in BiGG, VMH, KEGG or MetaCyc, so a group may be only a fragment of its pathway.

reaction | equation | compartment | EC | gene rule | PMID
Glycerol-3-phosphate dehydrogenase (FAD) | FAD + Glycerol 3-phosphate -> Dihydroxyacetone phosphate + FADH2 | cytosol | 1.1.99.5 | WP_052094345.1 | -
Isobutyryl-CoA mutase | Butanoyl-CoA <-> Isobutyryl-CoA | cytosol | 5.4.99.13 | WP_035514671.1 and WP_035514770.1 | -
3-oxoacid CoA-transferase (Succinyl-CoA: acetoacetate) | Acetoacetate + Succinyl-CoA -> Acetoacetyl-CoA + Succinate | cytosol | 2.8.3.5 | WP_084592429.1 | -
Pyruvate synthase | CoA + Pyruvate + Ferredoxin (oxidized form 4:2) -> Acetyl-CoA + CO2 + H+ + Ferredoxin (reduced form 4:2) | cytosol | - | WP_035515974.1 | -
Pyruvate,phosphate dikinase. | ATP + Phosphate + Pyruvate -> AMP + H+ + Phosphoenolpyruvate + Diphosphate | cytosol | 2.7.9.1 | WP_035515318.1 | -